Selenocysteinyl-tRNA(Sec) biosynthesis in Blastocystis hominis

Class: Aminoacyl-tRNA biosynthesis. Proteins placed by automatic annotation (unreviewed entries).

Sub-pathway: selenocysteinyl-tRNA(Sec) from L-seryl-tRNA(Sec) (archaeal/eukaryal route)
Step 2 of 2: O-phospho-L-seryl-tRNA(Sec):L-selenocysteinyl-tRNA synthase (EC 2.9.1.2). Genes: GSBLH_T00001037001 (D8LWX0)
  O-phospho-L-seryl-tRNA(Sec) + selenophosphate + H2O = L-selenocysteinyl-tRNA(Sec) + 2 phosphate [RHEA:25041]
